Organism: Kangiella sediminilitoris. Proteins placed by automatic annotation (unreviewed entries).

Sub-pathway: 7,8-dihydroneopterin triphosphate from GTP
Step 1 of 1: GTP cyclohydrolase I (EC 3.5.4.16). Genes: folE (KS2013_830, A0A1B3B9S3)
  GTP + H2O = 7,8-dihydroneopterin 3'-triphosphate + formate + H(+) [RHEA:17473]

Pathway: 7,8-dihydroneopterin triphosphate biosynthesis (cofactor biosynthesis) in Kangiella sediminilitoris.
